Organism: Onishia taeanensis. Proteins placed by automatic annotation (unreviewed entries).

Sub-pathway: L-glutamate and succinate from L-arginine
Step 2 of 5: N-succinylarginine dihydrolase (EC 3.5.3.23). Genes: astB (SAMN05216571_10635, A0A1G7S9C8)
  N(2)-succinyl-L-arginine + 2 H2O + 2 H(+) = N(2)-succinyl-L-ornithine + 2 NH4(+) + CO2 [RHEA:19533]
Step 4 of 5: succinylglutamate-semialdehyde dehydrogenase (EC 1.2.1.71). Genes: astD (SAMN05216571_10633, A0A1G7S9H0)
  N-succinyl-L-glutamate 5-semialdehyde + NAD(+) + H2O = N-succinyl-L-glutamate + NADH + 2 H(+) [RHEA:10812]
Step 5 of 5: succinylglutamate desuccinylase (EC 3.5.1.96). Genes: astE (SAMN05216571_11035, A0A1G7TFB4)
  N-succinyl-L-glutamate + H2O = L-glutamate + succinate [RHEA:15169]

Pathway: L-arginine degradation via AST pathway (amino-acid degradation) in Onishia taeanensis.
